Pathway: Flagellar assembly - Ralstonia syzygii subsp. celebesensis
KEGG pathway rsg02040
Organism: Ralstonia syzygii subsp. celebesensis (Prokaryotes > Bacteria > Betaproteobacteria > Ralstonia)
Projected from a reference pathway through KEGG orthologs, so not all of it need apply to this organism.
Only part of this genome's gene assignments is listed here.
Class: Cellular Processes > Cell motility

## Genes
  flgB (JK151_14460): flagellar basal-body rod protein FlgB [K02387]
  flgC (JK151_14455): flagellar basal-body rod protein FlgC [K02388]
  JK151_14450: flagellar hook assembly protein FlgD [K02389]
  flgE (JK151_14445): flagellar hook protein FlgE [K02390]
  flgF (JK151_14440): flagellar basal-body rod protein FlgF [K02391]
  flgG (JK151_14435): flagellar basal-body rod protein FlgG [K02392]
  JK151_14430: flagellar basal body L-ring protein FlgH [K02393]
  flgJ (JK151_14420): peptidoglycan hydrolase FlgJ [K02395]
  flgK (JK151_14415): flagellar hook-associated protein 1 [K02396]
  flgL (JK151_14410): flagellar hook-associated protein 3 FlgL [K02397]
  flgM (JK151_14470): negative regulator of flagellin synthesis FlgM [K02398]
  flhA (JK151_16905): flagellar biosynthesis protein FlhA [K02400]
  flhB (JK151_16910): flagellar biosynthesis protein FlhB [K02401]
  flhC (JK151_17000): flagellar transcriptional activator FlhC [K02402]
  flhD (JK151_17005): flagellar transcriptional activator FlhD [K02403]
  fliE (JK151_14345): flagellar hook-basal body complex protein FliE [K02408]
  fliF (JK151_14340): flagellar M-ring protein FliF [K02409]
  fliG (JK151_14335): flagellar motor switch protein FliG [K02410]
  fliH (JK151_14330): flagellar assembly protein FliH [K02411]
  fliI (JK151_14325): flagellar protein export ATPase FliI [K02412; EC 7.4.2.8]
  fliJ (JK151_14320): flagellar protein FliJ [K02413]
  fliM (JK151_14375): flagellar motor switch protein FliM [K02416]
  fliN (JK151_14380): flagellar motor switch protein FliN [K02417]
  fliP (JK151_14390): flagellar biosynthesis protein FliP [K02419]
  fliQ (JK151_14395): flagellar biosynthesis protein FliQ [K02420]
  fliR (JK151_14400): flagellar biosynthesis protein FliR [K02421]
  motA (JK151_16995): chemotaxis protein MotA [K02556]
  motB (JK151_16990): chemotaxis protein MotB [K02557]
  rpoD (JK151_08480): RNA polymerase primary sigma factor [K03086]
  JK151_22500: RNA polymerase factor sigma-54 [K03092]
